Glycolysis in Pontibacter qinzhouensis

Class: Carbohydrate degradation. Proteins placed by automatic annotation (unreviewed entries).

Sub-pathway: D-glyceraldehyde 3-phosphate and glycerone phosphate from D-glucose
Step 2 of 4: glucose-6-phosphate isomerase (EC 5.3.1.9). Genes: pgi (FVR03_10895, A0A5C8K897)
  alpha-D-glucose 6-phosphate = beta-D-fructose 6-phosphate [RHEA:11816]
Step 3 of 4: 6-phosphofructokinase (EC 2.7.1.11). Genes: pfkA (FVR03_21475, A0A5C8IZV5), pfkA (FVR03_06000, A0A5C8KBV1)
  beta-D-fructose 6-phosphate + ATP = beta-D-fructose 1,6-bisphosphate + ADP + H(+) [RHEA:16109]
Step 4 of 4: fructose-bisphosphate aldolase (EC 4.1.2.13). Genes: fbaA (FVR03_10870, A0A5C8K9C6)
  beta-D-fructose 1,6-bisphosphate = D-glyceraldehyde 3-phosphate + dihydroxyacetone phosphate [RHEA:14729]

Sub-pathway: D-glyceraldehyde 3-phosphate from glycerone phosphate
Step 1 of 1: triose-phosphate isomerase (EC 5.3.1.1). Genes: tpiA (FVR03_17230, A0A5C8JHZ6)
  D-glyceraldehyde 3-phosphate = dihydroxyacetone phosphate [RHEA:18585]

Sub-pathway: pyruvate from D-glyceraldehyde 3-phosphate
Step 2 of 5: phosphoglycerate kinase (EC 2.7.2.3). Genes: pgk (FVR03_17150, A0A5C8JE40), FVR03_13350 (A0A5C8K5F9)
  (2R)-3-phosphoglycerate + ATP = (2R)-3-phospho-glyceroyl phosphate + ADP [RHEA:14801]
Step 3 of 5: phosphoglycerate mutase (2,3-diphosphoglycerate-dependent) (EC 5.4.2.11); phosphoglycerate mutase (2,3-diphosphoglycerate-independent) (EC 5.4.2.12). Genes: gpmI (FVR03_03580, A0A5C8KB69)
  (2R)-2-phosphoglycerate = (2R)-3-phosphoglycerate [RHEA:15901]
Step 4 of 5: phosphopyruvate hydratase (EC 4.2.1.11). Genes: eno (FVR03_04185, A0A5C8KBT1)
  (2R)-2-phosphoglycerate = phosphoenolpyruvate + H2O [RHEA:10164]
Step 5 of 5: pyruvate kinase (EC 2.7.1.40). Genes: pyk (FVR03_11455, A0A5C8K937)
  pyruvate + ATP = phosphoenolpyruvate + ADP + H(+) [RHEA:18157]

Not placed at a step:
Other members. Genes: FVR03_01915 (A0A5C8KD95)
